JAK-STAT signaling pathway - Ornithorhynchus anatinus (platypus)
KEGG pathway oaa04630
Organism: Ornithorhynchus anatinus (platypus) (Eukaryotes > Animals > Mammals > Monotremata)
Genes are placed on KEGG's reference pathway by orthology. The organism may not use every step.
Class: Environmental Information Processing > Signal transduction

Interactions and regulation (reference wiring, genes placed by orthology):
Key: -> activation, -| inhibition, => induced expression, =| repressed expression, --- binding, -+- dissociation, ..> indirect effect, -/- lost interaction, ... state change.
IL15 -> IL2RB group (IL2RB, IL7R, IL15RA, IL21R, CRLF2)
IL2RB group -> STAT1 (phosphorylation)
STAT1 ... STAT1
STAT1 => CISH; SOCS2 group (SOCS2, SOCS3, 100083470 [SOCS1], 100091294 [SOCS4]); PIM1/100085097 [PIM1]; MYC; CCND1/CCND2
CISH -| STAT1; STAT4/100087021 [STAT4]; STAT1/STAT2
STAT1 ... STAT1
STAT1 => CISH; SOCS2 group; PIM1/100085097 [PIM1]; MYC; CCND1/CCND2
SOCS2 group -| JAK2
JAK2 -> PTPN11/100081506 [PTPN11]/100086381 [PTPN11]; PIK3CB group (PIK3CB, PIK3CA, PIK3CG, PIK3R5, PIK3R2, PIK3R3, 100084726 [PIK3R1_2_3]) (phosphorylation)
PIK3CB group -> AKT3/AKT1 (indirect effect)
JAK2 -> PTPN11/100081506 [PTPN11]/100086381 [PTPN11]; PIK3CB group (phosphorylation)
JAK2 -> PTPN11/100081506 [PTPN11]/100086381 [PTPN11]; PIK3CB group (phosphorylation)
STAT1/STAT2 ... STAT1/STAT2
STAT1/STAT2 => CISH; SOCS2 group; PIM1/100085097 [PIM1]; MYC; CCND1/CCND2
STAT4/100087021 [STAT4] ... STAT4/100087021 [STAT4]
STAT4/100087021 [STAT4] => CISH; SOCS2 group; PIM1/100085097 [PIM1]; MYC; CCND1/CCND2
STAT1 ... STAT1
STAT1 => CISH; SOCS2 group; PIM1/100085097 [PIM1]; MYC; CCND1/CCND2
STAT1 ... STAT1
STAT1 => CISH; SOCS2 group; PIM1/100085097 [PIM1]; MYC; CCND1/CCND2
PTPN6 -| JAK2 (dephosphorylation)
STAM/STAM2 -> JAK2
100681142 [CSF2] -> the complex of JAK2 + IL5RA
IL6 group (IL6, LIF, CNTF, CLCF1, 100092209 [CTF1]) -> the complex of JAK2 + IL6ST/IL13RA1/LIFR
the complex of JAK2 + IL6ST/IL13RA1/LIFR -> STAT1 (phosphorylation)
IL10 group (IL10, IL19, IL22, IL26, 100091243 [IL19]) -> IL10RB group (IL10RB, IL20RA, IL20RB, IL22RA1, 100078608 [IL22RA2])
PIAS1/PIAS2/100080661 [PIAS1] -| STAT1; STAT4/100087021 [STAT4]; STAT1/STAT2
IL12A/IL12B/IL23A -> the complex of JAK2 + IL12RB1/IL12RB2/IL23R
the complex of JAK2 + IL12RB1/IL12RB2/IL23R -> STAT4/100087021 [STAT4] (phosphorylation)
LEP/100086825 [GH] -> the complex of JAK2 + EPOR group (EPOR, GHR, PRLR, MPL, CSF3R, LEPR)
IFNK group (IFNK, IFN1, IFN3, IFNB1, 100088197 [IFNL1]) -> IFNAR1/IFNLR1/IL10RB
IFNAR1/IFNLR1/IL10RB -> STAT1/STAT2 (phosphorylation)
CREBBP -> STAT1; STAT4/100087021 [STAT4]; STAT1/STAT2
100080275 [IFNG] -> the complex of JAK2 + IFNGR1
the complex of JAK2 + IFNGR1 -> STAT1 (phosphorylation)
JAK2 -> STAT1 (phosphorylation)
the complex of GRB2 + PTPN11/100081506 [PTPN11]/100086381 [PTPN11] -> SOS2/SOS1

Genes:
TPO (100080616): thyroid peroxidase [K00431; EC 1.11.1.8]
100086825: somatotropin-like [K05438]
100080275: uncharacterized LOC100080275 [K04687]
IFNK (100075136): type I interferon 2 [K05414]
IFN1 (100075287): type I interferon 1 [K05414]
IFN3 (100075323): type I interferon 3 [K05414]
IFNB1 (100082925): type I interferon 6 [K05415]
IL10 (100077352): uncharacterized LOC100077352 [K05443]
100091243: interleukin-20-like [K05444, K22667]
IL19 (100091362): interleukin-19-like [K05444]
IL22 (100080327): interleukin-22-like [K05445]
IL26 (100080300): interleukin-26-like [K05446]
100088197: interleukin-28B-like [K05447]
100681142: uncharacterized LOC100681142 [K05427]
IL15 (100082206): interleukin-15-like [K05433]
IL6 (100083298): interleukin-6-like [K05405]
IL12A (100086041): uncharacterized LOC100086041 [K05406]
LIF (100081314): leukemia inhibitory factor-like [K05419]
CNTF (100680604): ciliary neurotrophic factor-like [K05420]
CLCF1 (100092130): cardiotrophin-like cytokine factor 1-like [K05421]
100092209: cardiotrophin-1-like [K05422]
LEP (100078019): leptin-like [K05424]
IL12B (100074930): interleukin-12 subunit beta-like [K05425]
IL23A (100087533): interleukin-23 subunit alpha-like [K05426]
LIFR (100076167): leukemia inhibitory factor receptor alpha [K05058]
IL6ST (100073530): interleukin 6 signal transducer (gp130, oncostatin M receptor) [K05060]
CSF3R (100080173): granulocyte colony-stimulating factor receptor-like [K05061]
LEPR (100081526): leptin receptor [K05062]
IL12RB1 (100079998): interleukin-12 receptor subunit beta-1-like [K05063]
IL12RB2 (100081756): interleukin-12 receptor subunit beta-2-like [K05064]
IL23R (100081726): interleukin-23 receptor-like [K05065]
IL5RA (100093035): interleukin-5 receptor subunit alpha-like [K05067]
IL2RB (100092851): interleukin-2 receptor subunit beta-like [K05069]
IL7R (100078445): interleukin-7 receptor subunit alpha-like [K05072]
IL15RA (100085842): uncharacterized LOC100085842 [K05074]
IL21R (100079376): interleukin-21 receptor-like [K05075]
IL13RA1 (100073895): interleukin-13 receptor subunit alpha-1-like [K05076]
CRLF2 (100074584): uncharacterized LOC100074584 [K05078]
EPOR (100088007): erythropoietin receptor-like [K05079]
GHR (100085538): growth hormone receptor-like [K05080]
PRLR (100078100): prolactin receptor-like [K05081]
MPL (100081994): thrombopoietin receptor-like [K05082]
IFNAR1 (100083477): interferon alpha/beta receptor 1-like [K05130]
IFNGR1 (100078574): interferon gamma receptor 1-like [K05132]
IL10RB (100083520): interleukin-10 receptor subunit beta-like [K05135]
IL20RA (100078655): interleukin-20 receptor subunit alpha-like [K05136]
IL20RB (100085840): interleukin-20 receptor subunit beta-like [K05137]
IL22RA1 (100077806): interleukin-22 receptor subunit alpha-1-like [K05138]
100078608: uncharacterized LOC100078608 [K05139]
IFNLR1 (100077931): interleukin-28 receptor subunit alpha-like [K05140]
JAK2 (100074305): tyrosine-protein kinase JAK2-like [K04447; EC 2.7.10.2]
STAT1 (100087266): signal transducer and activator of transcription 1-like [K11220]
STAT2 (100087549): signal transducer and activator of transcription 2-like [K11221]
100087021: signal transducer and activator of transcription 4-like [K11222]
STAT4 (100680834): signal transducer and activator of transcription 4-like [K11222]
CREBBP (100080510): CREB-binding protein-like [K04498; EC 2.3.1.48]
100083470: uncharacterized LOC100083470 [K04694]
SOCS2 (100079417): suppressor of cytokine signaling 2-like [K04695]
SOCS3 (100090302): suppressor of cytokine signaling 3-like [K04696]
100091294: suppressor of cytokine signaling 4-like [K04697]
CISH (100082866): cytokine-inducible SH2-containing protein-like [K04701]
100085097: proto-oncogene serine/threonine-protein kinase pim-1-like [K04702; EC 2.7.11.1]
PIM1 (100082122): proto-oncogene serine/threonine-protein kinase pim-1-like [K04702; EC 2.7.11.1]
MYC (100079391): myc proto-oncogene protein-like [K04377]
CCND1 (100075081): G1/S-specific cyclin-D1-like [K04503]
CCND2 (100088940): G1/S-specific cyclin-D2-like [K10151]
SPRED1 (100075504): sprouty-related [K04703]
SPRED2 (100082868): sprouty-related [K04703]
SPRY2 (100079640): sprouty homolog 2 (Drosophila) [K04704, K17383]
SPRY4 (100092050): protein sprouty homolog 4-like [K04704, K17385]
STAM (100078098): signal transducing adaptor molecule (SH3 domain and ITAM motif) 1 [K04705]
STAM2 (100093609): signal transducing adapter molecule 2-like [K04705]
PIAS1 (100085863): protein inhibitor of activated STAT, 1 [K04706; EC 2.3.2.-]
100080661: uncharacterized LOC100080661 [K04706; EC 2.3.2.-]
PIAS2 (100073430): protein inhibitor of activated STAT, 2 [K16063; EC 2.3.2.-]
CBL (100091424): E3 ubiquitin-protein ligase CBL-like [K04707; EC 2.3.2.27]
CBLB (100089052): Cbl proto-oncogene, E3 ubiquitin protein ligase B [K04707, K22517; EC 2.3.2.27, 2.3.2.27]
PTPN11 (100089978): tyrosine-protein phosphatase non-receptor type 11-like [K07293; EC 3.1.3.48]
100081506: tyrosine-protein phosphatase non-receptor type 11-like [K07293; EC 3.1.3.48]
100086381: tyrosine-protein phosphatase non-receptor type 11-like [K07293; EC 3.1.3.48]
GRB2 (100075806): growth factor receptor-bound protein 2-B-like [K04364]
SOS2 (100084645): son of sevenless homolog 2 (Drosophila) [K03099]
SOS1 (100078989): son of sevenless homolog 1 (Drosophila) [K03099]
PIK3CB (100086270): phosphatidylinositol-4,5-bisphosphate 3-kinase, catalytic subunit beta [K00922; EC 2.7.1.153]
PIK3CA (100073788): phosphatidylinositol-4 [K00922; EC 2.7.1.153]
PIK3CG (100078046): phosphatidylinositol-4 [K00922; EC 2.7.1.153]
PIK3R5 (100084050): phosphoinositide 3-kinase regulatory subunit 5-like [K02649]
PIK3R2 (100080187): phosphoinositide-3-kinase, regulatory subunit 2 (beta) [K02649]
100084726: phosphatidylinositol 3-kinase regulatory subunit alpha-like [K02649]
PIK3R3 (100082075): phosphatidylinositol 3-kinase regulatory subunit gamma-like [K02649]
AKT3 (100083320): RAC-gamma serine/threonine-protein kinase-like [K04456; EC 2.7.11.1]
AKT1 (100081473): RAC-alpha serine/threonine-protein kinase-like [K04456; EC 2.7.11.1]
PTPN6 (100089663): protein tyrosine phosphatase, non-receptor type 6 [K05697; EC 3.1.3.48]
